Rickettsia sibirica Se
======================

Carbohydrate-active enzymes of this genome, by CAZy family (locus or protein name [GenBank protein]).
Taxonomy ID: 35793
Lineage: cellular organisms; Bacteria; Pseudomonadati; Pseudomonadota; Alphaproteobacteria; Rickettsiales; Rickettsiaceae; Rickettsieae; Rickettsia; spotted fever group; subgroup; Rickettsia sibirica
Glycoside Hydrolases (GH) in 3 proteins; GlycosylTransferases (GT) in 17 proteins; Carbohydrate Esterases (CE) in 1 proteins; Carbohydrate-Binding Modules (CBM) in 1 proteins

GH3 (1): ACFLK1_00945 (NagZ) [XHT19289.1]
GH23 (1): ACFLK1_05470 [XHT18815.1]
GHnc (1): ACFLK1_06690 [XHT19010.1]
GT2 (4): ACFLK1_05900 [XHT18887.1]; ACFLK1_04040 [XHT18565.1]; ACFLK1_00290 (fragment) [XHT19745.1]; ACFLK1_00295 (fragment) [XHT19182.1]
GT2+GT2 (1): ACFLK1_04990 [XHT18732.1]
GT4 (2): ACFLK1_05630 [XHT18837.1]; ACFLK1_05010 [XHT18736.1]
GT10 (2): ACFLK1_00785 (fragment) [XHT19753.1]; ACFLK1_00790 (fragment) [XHT19263.1]
GT19 (1): ACFLK1_04840 (LpxB) [XHT18706.1]
GT25 (1): ACFLK1_00795 (fragment) [XHT19754.1]
GT28 (1): ACFLK1_05560 (MurG) [XHT18829.1]
GT30 (1): ACFLK1_03105 (WaaA) [XHT19647.1]
GT51 (2): ACFLK1_01715 [XHT19417.1]; ACFLK1_03820 (PbpC) [XHT18529.1]
GT119 (2): ACFLK1_05555 (FtsW) [XHT19815.1]; ACFLK1_04530 (RodA) [XHT18652.1]
CE11 (1): ACFLK1_04300 (LpxC) [XHT18614.1]
CBM50 (1): ACFLK1_06450 [XHT18974.1]